A KEGG organism pathway
Organism: Desulfobacca acetoxidans (Prokaryotes > Bacteria > Thermodesulfobacteriota > Desulfobacca)
Projected from a reference pathway through KEGG orthologs, so not all of it need apply to this organism.
Only part of this genome's gene assignments is listed here.

## Reactions
* 1-Hydroxymethylnaphthalene => 1-Naphthaldehyde. 1-Hydroxymethylnaphthalene + NAD+ <=> 1-Naphthaldehyde + NADH + H+ (R06917, EC 1.1.1.1). Catalysed by alcohol dehydrogenase, propanol-preferring: Desac_2441.
* (2-Naphthyl)methanol => 2-Naphthaldehyde. (2-Naphthyl)methanol + NAD+ <=> 2-Naphthaldehyde + NADH + H+ (R06927, EC 1.1.1.1). Catalysed by alcohol dehydrogenase, propanol-preferring: Desac_2441.

The pathway described above: Naphthalene degradation - Desulfobacca acetoxidans
KEGG pathway dao00626
Class: Metabolism > Xenobiotics biodegradation and metabolism
